# Protein translocation > nucleus > nuclear pore complex (NPC) > central subcomplex

Organism: Solanum lycopersicum
Source: MapMan bin assignment (MapMan store resource 539)

Protein translocation > nucleus > nuclear pore complex (NPC) > central subcomplex > nucleoporin (NUP98) (3):
LOC101245750, LOC104644288, Solyc02g093330

Protein translocation > nucleus > nuclear pore complex (NPC) > central subcomplex > nucleoporin (NUP62) (1):
LOC101264859

Protein translocation > nucleus > nuclear pore complex (NPC) > central subcomplex > nucleoporin (NUP58) (1):
LOC101255050

Protein translocation > nucleus > nuclear pore complex (NPC) > central subcomplex > nucleoporin (NUP54) (1):
LOC101253565

Protein translocation > nucleus > nuclear pore complex (NPC) > central subcomplex > nucleoporin (NUP35) (1):
Solyc03g120880

Identifier: 23.5.1.6
Parent bin: Protein translocation > nucleus > nuclear pore complex (NPC)
Child terms with annotated genes: Protein translocation > nucleus > nuclear pore complex (NPC) > central subcomplex > nucleoporin (NUP98) (3); Protein translocation > nucleus > nuclear pore complex (NPC) > central subcomplex > nucleoporin (NUP62) (1); Protein translocation > nucleus > nuclear pore complex (NPC) > central subcomplex > nucleoporin (NUP58) (1); Protein translocation > nucleus > nuclear pore complex (NPC) > central subcomplex > nucleoporin (NUP54) (1); Protein translocation > nucleus > nuclear pore complex (NPC) > central subcomplex > nucleoporin (NUP35) (1)
